One subsystem of EMBL GEMs Microbacterium indicum DSM 19969, a genome-scale metabolic model of Microbacterium indicum DSM 19969: 14 reactions and 13 genes.
The model file names no subsystems; reactions are grouped by the subsystem or pathway that their identifiers have in BiGG, VMH, KEGG or MetaCyc, so a group may be only a fragment of its pathway.

reaction | equation | compartment | EC | gene rule | PMID
Oxoglutarate dehydrogenase (dihydrolipoamide S-succinyltransferase) | CoA + S Succinyldihydrolipoamide -> Succinyl-CoA + Dihydrolipoamide | cytosol | 2.3.1.61 | WP_029149997.1 | -
Succinyl-CoA synthetase (ADP-forming) | ATP + CoA + Succinate <-> ADP + Phosphate + Succinyl-CoA | cytosol | 6.2.1.5 | WP_029149460.1 and WP_029149461.1 | -
Fumarate reductase | 2-Demethylmenaquinol 8 + Fumarate -> 2-Demethylmenaquinone 8 + Succinate | cytosol | 1.3.99.1 | WP_029149361.1 and WP_029149362.1 and WP_029149363.1 and WP_084502315.1 | -
Fumarase | Fumarate + H2O <-> L-Malate | cytosol | 4.2.1.2 | WP_029150838.1 | -
Malate dehydrogenase (ubiquinone 8 as acceptor) | L-Malate + Ubiquinone-8 -> Oxaloacetate + Ubiquinol-8 | cytosol | - | WP_029149425.1 | -
Citrate synthase | Acetyl-CoA + H2O + Oxaloacetate -> Citrate + CoA + H+ | cytosol | 2.3.3.3 | WP_084502700.1 | -
Aconitase | Citrate <-> Isocitrate | cytosol | 4.2.1.3 | WP_029149979.1 | -
Aconitase (half-reaction B, Isocitrate hydro-lyase) | Cis-Aconitate + H2O <-> Isocitrate | cytosol | 4.2.1.3 | WP_029149979.1 | -
Isocitrate dehydrogenase (NADP) | Isocitrate + NADP+ <-> 2-Oxoglutarate + CO2 + NADPH | cytosol | 1.1.1.42 | WP_029149270.1 | -
2 oxoglutarate decarboxylase | 2-Oxoglutarate + H+ -> CO2 + Succinic semialdehyde | cytosol | 4.1.1.71 | WP_084502345.1 | -
Aconitase (half-reaction A, Citrate hydro-lyase) | Citrate <-> Cis-Aconitate + H2O | cytosol | 4.2.1.3 | WP_029149979.1 | -
Malate dehydrogenase (menaquinone 8 as acceptor) | L-Malate + Menaquinone 8 -> Menaquinol 8 + Oxaloacetate | cytosol | - | WP_029149425.1 | -
Fumarate reductase | Fumarate + Menaquinol 8 -> Menaquinone 8 + Succinate | cytosol | - | WP_029149361.1 and WP_029149362.1 and WP_029149363.1 and WP_084502315.1 | -
Succinate dehydrogenase | FADH2 + Fumarate -> FAD + Succinate | cytosol | 1.3.5.1 | WP_029149361.1 and WP_029149362.1 and WP_029149363.1 and WP_084502315.1 | -

Subsystem: Citric Acid Cycle